KBase model GCF_000317025.1: Riboflavin metabolism
Organism: Pleurocapsa sp. PCC 7327
9 reactions and 6 genes.
The model file names no subsystems; reactions are grouped by the subsystem or pathway that their identifiers have in BiGG, VMH, KEGG or MetaCyc, so a group may be only a fragment of its pathway.

reaction | equation | compartment | EC | gene rule | PMID
rxn05040_c0: D-ribulose 5-phosphate formate-lyase (L-3,4-dihydroxybutan-2-one 4-phosphate-forming) | D-Ribulose5-phosphate → Formate + H+ + 3-4-dihydroxy-2-butanone4-phosphate | cytosol | 4.1.99.12 | PLE7327_RS18070 | -
rxn03080_c0: 5-amino-6-(D-ribitylamino)uracil butanedionetransferase | 4--1-D-Ribitylamino-5-aminouracil + 3-4-dihydroxy-2-butanone4-phosphate ⇌ 2 H2O + Phosphate + H+ + 6-7-Dimethyl-8--1-D-ribityllumazine | cytosol | 2.5.1.78 | PLE7327_RS04150 | -
rxn00048_c0: 6,7-Dimethyl-8-(1-D-ribityl)lumazine:6,7-dimethyl-8-(1-D-ribityl)lumazine 2,3-butanediyltransferase | H+ + 2 6-7-Dimethyl-8--1-D-ribityllumazine → Riboflavin + 4--1-D-Ribitylamino-5-aminouracil | cytosol | 2.5.1.9 | PLE7327_RS16090 | -
rxn00392_c0: ATP:riboflavin 5'-phosphotransferase | ATP + Riboflavin ⇌ ADP + FMN + H+ | cytosol | 2.7.1.26 | PLE7327_RS11240 | -
rxn00122_c0: ATP:FMN adenylyltransferase | ATP + FMN → PPi + FAD | cytosol | 2.7.7.2 | PLE7327_RS11240 | -
rxn00300_c0: GTP 7,8-8,9-dihydrolase (diphosphate-forming) | 3 H2O + GTP → PPi + Formate + 3 H+ + 2,5-Diamino-6-(5'-phosphoribosylamino)-4-pyrimidineone | cytosol | 3.5.4.25 | PLE7327_RS18070 | -
rxn02475_c0: 2,5-Diamino-6-hydroxy-4-(5-phosphoribosylamino)-pyrimidine 2-aminohydrolase | H2O + H+ + 2,5-Diamino-6-(5'-phosphoribosylamino)-4-pyrimidineone → NH3 + 5-Amino-6--5-phosphoribosylaminouracil | cytosol | 3.5.4.26 | PLE7327_RS14720 and PLE7327_RS19945 | -
rxn02474_c0: 5-amino-6-(5-phosphoribitylamino)uracil:NADP+ 1'-oxidoreductase | NADP + 5-Amino-6--5-phosphoribitylaminouracil ⇌ NADPH + H+ + 5-Amino-6--5-phosphoribosylaminouracil | cytosol | 1.1.1.193 | PLE7327_RS14720 and PLE7327_RS19945 | -
rxn05039_c0: pyrimidine phosphatase | H2O + 5-Amino-6--5-phosphoribitylaminouracil → Phosphate + 4--1-D-Ribitylamino-5-aminouracil | cytosol | 3.1.3.-, 3.1.3.104 | - | -

Genes: PLE7327_RS18070, PLE7327_RS11240, PLE7327_RS04150, PLE7327_RS16090, PLE7327_RS14720, PLE7327_RS19945